# Metabolism of xenobiotics by cytochrome P450 - Martes martes (European pine marten)
KEGG pathway mmaq00980
Organism: Martes martes (European pine marten)
Genes are placed on KEGG's reference pathway by orthology. The organism may not use every step.
Only part of this genome's gene assignments is listed here.
Class: Metabolism > Xenobiotics biodegradation and metabolism

[Reactions]
Naphthalene => (1S,2R)-Naphthalene 1,2-oxide + (1R,2S)-Naphthalene 1,2-oxide. Naphthalene + NADPH + Oxygen + H+ <=> (1R,2S)-Naphthalene 1,2-oxide + NADP+ + H2O (R07000, EC 1.14.14.1). Catalysed by cytochrome P450 family 1 subfamily A1: LOC308346441 (308346441); cytochrome P450 family 1 subfamily A2: LOC308346257 (308346257).
(1R,2S)-Naphthalene 1,2-oxide => (1R)-Hydroxy-(2R)-glutathionyl-1,2-dihydronaphthalene. (1R,2S)-Naphthalene 1,2-oxide + Glutathione <=> (1R)-Hydroxy-(2R)-glutathionyl-1,2-dihydronaphthalene (R07002, EC 2.5.1.18). Catalysed by prostaglandin-H2 D-isomerase / glutathione transferase: HPGDS (308338570); glutathione S-transferase kappa 1: GSTK1 (308352377).
(1R,2S)-Naphthalene 1,2-oxide => 1,2-Dihydronaphthalene-1,2-diol. (1R,2S)-Naphthalene 1,2-oxide + H2O <=> 1,2-Dihydronaphthalene-1,2-diol (R07013, EC 3.3.2.9). Catalysed by microsomal epoxide hydrolase: EPHX1 (308356195).
(1S,2R)-Naphthalene 1,2-oxide => (1R)-Glutathionyl-(2R)-hydroxy-1,2-dihydronaphthalene. (1S,2R)-Naphthalene 1,2-oxide + Glutathione <=> (1R)-Glutathionyl-(2R)-hydroxy-1,2-dihydronaphthalene (R07003, EC 2.5.1.18). Catalysed by prostaglandin-H2 D-isomerase / glutathione transferase: HPGDS; glutathione S-transferase kappa 1: GSTK1.
(1S,2R)-Naphthalene 1,2-oxide => (1S)-Hydroxy-(2S)-glutathionyl-1,2-dihydronaphthalene. (1S,2R)-Naphthalene 1,2-oxide + Glutathione <=> (1S)-Hydroxy-(2S)-glutathionyl-1,2-dihydronaphthalene (R07004, EC 2.5.1.18). Catalysed by prostaglandin-H2 D-isomerase / glutathione transferase: HPGDS; glutathione S-transferase kappa 1: GSTK1.
(1S,2R)-Naphthalene 1,2-oxide => 1,2-Dihydronaphthalene-1,2-diol. (1S,2R)-Naphthalene 1,2-oxide + H2O <=> 1,2-Dihydronaphthalene-1,2-diol (R07014, EC 3.3.2.9). Catalysed by microsomal epoxide hydrolase: EPHX1.
Naphthalene => (1S,2R)-Naphthalene 1,2-oxide + (1R,2S)-Naphthalene 1,2-oxide. Naphthalene + NADPH + Oxygen + H+ <=> (1S,2R)-Naphthalene 1,2-oxide + NADP+ + H2O (R07001, EC 1.14.14.1). Catalysed by cytochrome P450 family 1 subfamily A1: LOC308346441; cytochrome P450 family 1 subfamily A2: LOC308346257.
1-Nitronaphthalene => 1-Nitronaphthalene-5,6-oxide + 1-Nitronaphthalene-7,8-oxide. 1-Nitronaphthalene + NADPH + Oxygen + H+ <=> 1-Nitronaphthalene-7,8-oxide + NADP+ + H2O (R07021, EC 1.14.14.1). Catalysed by cytochrome P450 family 1 subfamily A1: LOC308346441; cytochrome P450 family 1 subfamily A2: LOC308346257.
1-Nitronaphthalene-7,8-oxide => 1-Nitro-7-hydroxy-8-glutathionyl-7,8-dihydronaphthalene. 1-Nitronaphthalene-7,8-oxide + Glutathione <=> 1-Nitro-7-hydroxy-8-glutathionyl-7,8-dihydronaphthalene (R07023, EC 2.5.1.18). Catalysed by prostaglandin-H2 D-isomerase / glutathione transferase: HPGDS; glutathione S-transferase kappa 1: GSTK1.
1-Nitronaphthalene-7,8-oxide => 1-Nitro-7-glutathionyl-8-hydroxy-7,8-dihydronaphthalene. 1-Nitronaphthalene-7,8-oxide + Glutathione <=> 1-Nitro-7-glutathionyl-8-hydroxy-7,8-dihydronaphthalene (R07024, EC 2.5.1.18). Catalysed by prostaglandin-H2 D-isomerase / glutathione transferase: HPGDS; glutathione S-transferase kappa 1: GSTK1.
1-Nitronaphthalene-5,6-oxide => 1-Nitro-5-hydroxy-6-glutathionyl-5,6-dihydronaphthalene. 1-Nitronaphthalene-5,6-oxide + Glutathione <=> 1-Nitro-5-hydroxy-6-glutathionyl-5,6-dihydronaphthalene (R07025, EC 2.5.1.18). Catalysed by prostaglandin-H2 D-isomerase / glutathione transferase: HPGDS; glutathione S-transferase kappa 1: GSTK1.
1-Nitronaphthalene-5,6-oxide => 1-Nitro-5-glutathionyl-6-hydroxy-5,6-dihydronaphthalene. 1-Nitronaphthalene-5,6-oxide + Glutathione <=> 1-Nitro-5-glutathionyl-6-hydroxy-5,6-dihydronaphthalene (R07026, EC 2.5.1.18). Catalysed by prostaglandin-H2 D-isomerase / glutathione transferase: HPGDS; glutathione S-transferase kappa 1: GSTK1.
1-Nitronaphthalene-5,6-oxide => 1-Nitro-5,6-dihydroxy-dihydronaphthalene. 1-Nitronaphthalene-5,6-oxide + H2O <=> 1-Nitro-5,6-dihydroxy-dihydronaphthalene (R07027, EC 3.3.2.9). Catalysed by microsomal epoxide hydrolase: EPHX1.
1-Nitronaphthalene => 1-Nitronaphthalene-5,6-oxide + 1-Nitronaphthalene-7,8-oxide. 1-Nitronaphthalene + NADPH + Oxygen + H+ <=> 1-Nitronaphthalene-5,6-oxide + NADP+ + H2O (R07022, EC 1.14.14.1). Catalysed by cytochrome P450 family 1 subfamily A1: LOC308346441; cytochrome P450 family 1 subfamily A2: LOC308346257.
Bromobenzene-3,4-oxide => 3,4-Dihydro-3-hydroxy-4-S-glutathionyl bromobenzene. Bromobenzene-3,4-oxide + Glutathione <=> 3,4-Dihydro-3-hydroxy-4-S-glutathionyl bromobenzene (R07069, EC 2.5.1.18). Catalysed by prostaglandin-H2 D-isomerase / glutathione transferase: HPGDS; glutathione S-transferase kappa 1: GSTK1.
Bromobenzene-3,4-oxide => Bromobenzene-3,4-dihydrodiol. Bromobenzene-3,4-oxide + H2O <=> Bromobenzene-3,4-dihydrodiol (R07071, EC 3.3.2.9). Catalysed by microsomal epoxide hydrolase: EPHX1.
Bromobenzene-2,3-oxide => 2,3-Dihydro-2-S-glutathionyl-3-hydroxy bromobenzene. Bromobenzene-2,3-oxide + Glutathione <=> 2,3-Dihydro-2-S-glutathionyl-3-hydroxy bromobenzene (R07070, EC 2.5.1.18). Catalysed by prostaglandin-H2 D-isomerase / glutathione transferase: HPGDS; glutathione S-transferase kappa 1: GSTK1.
Bromobenzene-2,3-oxide => Bromobenzene-2,3-dihydrodiol. Bromobenzene-2,3-oxide + H2O <=> Bromobenzene-2,3-dihydrodiol (R07072, EC 3.3.2.9). Catalysed by microsomal epoxide hydrolase: EPHX1.
Benzo[a]pyrene => Benzo[a]pyrene-4,5-oxide + Benzo[a]pyrene-9,10-oxide + Benzo[a]pyrene-7,8-oxide. Benzo[a]pyrene + NADPH + Oxygen + H+ <=> Benzo[a]pyrene-9,10-oxide + NADP+ + H2O (R07079, EC 1.14.14.1). Catalysed by cytochrome P450 family 1 subfamily A1: LOC308346441; cytochrome P450 family 1 subfamily B1: CYP1B1 (308349611).
Benzo[a]pyrene-7,8-oxide => Benzo[a]pyrene-7,8-dihydrodiol. Benzo[a]pyrene-7,8-oxide + H2O <=> Benzo[a]pyrene-7,8-dihydrodiol (R07082, EC 3.3.2.9). Catalysed by microsomal epoxide hydrolase: EPHX1.
Benzo[a]pyrene-7,8-dihydrodiol => 7,8-Dihydro-7-hydroxy-8-S-glutathionyl-benzo[a]pyrene. Benzo[a]pyrene-7,8-dihydrodiol + Glutathione <=> 7,8-Dihydro-7-hydroxy-8-S-glutathionyl-benzo[a]pyrene + H2O (R07084, EC 2.5.1.18). Catalysed by prostaglandin-H2 D-isomerase / glutathione transferase: HPGDS; glutathione S-transferase kappa 1: GSTK1.
Benzo[a]pyrene-7,8-dihydrodiol => Benzo[a]pyrene-7,8-dihydrodiol-9,10-oxide. Benzo[a]pyrene-7,8-dihydrodiol + NADPH + Oxygen + H+ <=> Benzo[a]pyrene-7,8-dihydrodiol-9,10-oxide + NADP+ + H2O (R07085, EC 1.14.14.1). Catalysed by cytochrome P450 family 1 subfamily A1: LOC308346441; cytochrome P450 family 1 subfamily B1: CYP1B1.
9-Hydroxybenzo[a]pyrene => 9-Hydroxybenzo[a]pyrene-4,5-oxide. 9-Hydroxybenzo[a]pyrene + NADPH + Oxygen + H+ <=> 9-Hydroxybenzo[a]pyrene-4,5-oxide + NADP+ + H2O (R07087, EC 1.14.14.1). Catalysed by cytochrome P450 family 1 subfamily A1: LOC308346441; cytochrome P450 family 1 subfamily B1: CYP1B1.
Benzo[a]pyrene-4,5-oxide => 4,5-Dihydro-4-hydroxy-5-S-glutathionyl-benzo[a]pyrene. Benzo[a]pyrene-4,5-oxide + Glutathione <=> 4,5-Dihydro-4-hydroxy-5-S-glutathionyl-benzo[a]pyrene (R07083, EC 2.5.1.18). Catalysed by prostaglandin-H2 D-isomerase / glutathione transferase: HPGDS; glutathione S-transferase kappa 1: GSTK1.
Benzo[a]pyrene => Benzo[a]pyrene-4,5-oxide + Benzo[a]pyrene-9,10-oxide + Benzo[a]pyrene-7,8-oxide. Benzo[a]pyrene + NADPH + Oxygen + H+ <=> Benzo[a]pyrene-7,8-oxide + NADP+ + H2O (R07080, EC 1.14.14.1). Catalysed by cytochrome P450 family 1 subfamily A1: LOC308346441; cytochrome P450 family 1 subfamily B1: CYP1B1.
Benzo[a]pyrene => Benzo[a]pyrene-4,5-oxide + Benzo[a]pyrene-9,10-oxide + Benzo[a]pyrene-7,8-oxide. Benzo[a]pyrene + NADPH + Oxygen + H+ <=> Benzo[a]pyrene-4,5-oxide + NADP+ + H2O (R07081, EC 1.14.14.1). Catalysed by cytochrome P450 family 1 subfamily A1: LOC308346441; cytochrome P450 family 1 subfamily B1: CYP1B1.
2,2-Dichloroacetaldehyde => S-(2,2-Dichloro-1-hydroxy)ethyl glutathione. 2,2-Dichloroacetaldehyde + Glutathione <=> S-(2,2-Dichloro-1-hydroxy)ethyl glutathione (R07091, EC 2.5.1.18). Catalysed by prostaglandin-H2 D-isomerase / glutathione transferase: HPGDS; glutathione S-transferase kappa 1: GSTK1.
1,1-Dichloroethylene epoxide => 2-(S-Glutathionyl)acetyl chloride. 1,1-Dichloroethylene epoxide + Glutathione <=> 2-(S-Glutathionyl)acetyl chloride + Hydrochloric acid (R07092, EC 2.5.1.18). Catalysed by prostaglandin-H2 D-isomerase / glutathione transferase: HPGDS; glutathione S-transferase kappa 1: GSTK1.
2-(S-Glutathionyl)acetyl chloride => 2-(S-Glutathionyl)acetyl glutathione. 2-(S-Glutathionyl)acetyl chloride + Glutathione <=> 2-(S-Glutathionyl)acetyl glutathione + Hydrochloric acid (R07094, EC 2.5.1.18). Catalysed by prostaglandin-H2 D-isomerase / glutathione transferase: HPGDS; glutathione S-transferase kappa 1: GSTK1.
Chloroacetyl chloride => S-(2-Chloroacetyl)glutathione. Chloroacetyl chloride + Glutathione <=> S-(2-Chloroacetyl)glutathione + Hydrochloric acid (R07093, EC 2.5.1.18). Catalysed by prostaglandin-H2 D-isomerase / glutathione transferase: HPGDS; glutathione S-transferase kappa 1: GSTK1.
Trichloroethene => TCE epoxide. Trichloroethene + NADPH + Oxygen + H+ <=> TCE epoxide + NADP+ + H2O (R07098, EC 1.14.14.1). Catalysed by cytochrome P450 family 1 subfamily A1: LOC308346441; cytochrome P450 family 1 subfamily A2: LOC308346257.
Trichloroethene <=> Chloral. Trichloroethene + NADPH + Oxygen + H+ <=> Chloral + NADP+ + H2O (R07099, EC 1.14.14.1). Catalysed by cytochrome P450 family 1 subfamily A1: LOC308346441; cytochrome P450 family 1 subfamily A2: LOC308346257.
Chloral hydrate => Trichloroethanol. Chloral hydrate + NADH + H+ <=> Trichloroethanol + NAD+ + H2O (R07105, EC 1.1.1.1). Catalysed by alcohol dehydrogenase 6: ADH6 (308339003); alcohol dehydrogenase 4: ADH4 (308339281).
Trichloroethene => S-(1,2-Dichlorovinyl)glutathione. Trichloroethene + Glutathione <=> S-(1,2-Dichlorovinyl)glutathione + Hydrochloric acid (R07100, EC 2.5.1.18). Catalysed by prostaglandin-H2 D-isomerase / glutathione transferase: HPGDS; glutathione S-transferase kappa 1: GSTK1.
2-Bromoacetaldehyde => S-(Formylmethyl)glutathione. 2-Bromoacetaldehyde + Glutathione <=> S-(Formylmethyl)glutathione + Hydrobromic acid (R07116, EC 2.5.1.18). Catalysed by prostaglandin-H2 D-isomerase / glutathione transferase: HPGDS; glutathione S-transferase kappa 1: GSTK1.
1,2-Dibromoethane => Glutathione episulfonium ion. 1,2-Dibromoethane + Glutathione + H+ <=> Glutathione episulfonium ion + 2 Hydrobromic acid (R07113, EC 2.5.1.18). Catalysed by prostaglandin-H2 D-isomerase / glutathione transferase: HPGDS; glutathione S-transferase kappa 1: GSTK1.
Aflatoxin B1 => Aflatoxin M1. Aflatoxin B1 + Oxygen + NADPH + H+ <=> Aflatoxin M1 + H2O + NADP+ (R09405, EC 1.14.14.1). Catalysed by cytochrome P450 family 1 subfamily A2: LOC308346257.
Aflatoxin B1 => Aflatoxin B1-endo-8,9-epoxide. Aflatoxin B1 + Oxygen + NADPH + H+ <=> Aflatoxin B1-endo-8,9-epoxide + H2O + NADP+ (R09407, EC 1.14.14.1). Catalysed by cytochrome P450 family 1 subfamily A2: LOC308346257.
Aflatoxin B1 => Aflatoxin B1-exo-8,9-epoxide. Aflatoxin B1 + Oxygen + NADPH + H+ <=> Aflatoxin B1-exo-8,9-epoxide + H2O + NADP+ (R09408, EC 1.14.14.1). Catalysed by cytochrome P450 family 1 subfamily A2: LOC308346257.
Aflatoxin B1-exo-8,9-epoxide => Aflatoxin B1exo-8,9-epoxide-GSH. Aflatoxin B1-exo-8,9-epoxide + Glutathione <=> Aflatoxin B1exo-8,9-epoxide-GSH (R09409, EC 2.5.1.18). Catalysed by prostaglandin-H2 D-isomerase / glutathione transferase: HPGDS; glutathione S-transferase kappa 1: GSTK1.
Aflatoxin B1-exo-8,9-epoxide => Aflatoxin B1 diol. Aflatoxin B1-exo-8,9-epoxide + H2O <=> Aflatoxin B1 diol (R09410, EC 3.3.2.9). Catalysed by microsomal epoxide hydrolase: EPHX1.
7,12-Dimethylbenz[a]anthracene => 1a,11b-Dihydro-4,9-dimethylbenz[a]anthra[3,4-b]oxirene. 7,12-Dimethylbenz[a]anthracene + Oxygen + NADPH + H+ <=> 1a,11b-Dihydro-4,9-dimethylbenz[a]anthra[3,4-b]oxirene + H2O + NADP+ (R09416, EC 1.14.14.1). Catalysed by cytochrome P450 family 1 subfamily B1: CYP1B1.
1a,11b-Dihydro-4,9-dimethylbenz[a]anthra[3,4-b]oxirene => trans-3,4-Dihydro-3,4-dihydroxy-7,12-dimethylbenz[a]anthracene. 1a,11b-Dihydro-4,9-dimethylbenz[a]anthra[3,4-b]oxirene + H2O <=> trans-3,4-Dihydro-3,4-dihydroxy-7,12-dimethylbenz[a]anthracene (R09417, EC 3.3.2.9). Catalysed by microsomal epoxide hydrolase: EPHX1.
trans-3,4-Dihydro-3,4-dihydroxy-7,12-dimethylbenz[a]anthracene => (1aalpha,2beta,3alpha,11calpha)-1a,2,3,11c-Tetrahydro-6,11-dimethylbenzo[6,7]phenanthro[3,4-b]oxirene-2,3-diol. trans-3,4-Dihydro-3,4-dihydroxy-7,12-dimethylbenz[a]anthracene + Oxygen + NADPH + H+ <=> (1aalpha,2beta,3alpha,11calpha)-1a,2,3,11c-Tetrahydro-6,11-dimethylbenzo[6,7]phenanthro[3,4-b]oxirene-2,3-diol + H2O + NADP+ (R09418, EC 1.14.14.1). Catalysed by cytochrome P450 family 1 subfamily A1: LOC308346441; cytochrome P450 family 1 subfamily B1: CYP1B1.
4-(N-Nitrosomethylamino)-1-(3-pyridyl)-1-butanone => 4-(Methylnitrosamino)-1-(3-pyridyl)-1-butanol. 4-(N-Nitrosomethylamino)-1-(3-pyridyl)-1-butanone + NADPH + H+ <=> 4-(Methylnitrosamino)-1-(3-pyridyl)-1-butanol + NADP+ (R09420, EC 1.1.1.146). Catalysed by corticosteroid 11-beta-dehydrogenase isozyme 1: HSD11B1L (308350975), HSD11B1 (308355614).
4-(N-Nitrosomethylamino)-1-(3-pyridyl)-1-butanone => 4-Hydroxy-4-(methylnitrosoamino)-1-(3-pyridinyl)-1-butanone. 4-(N-Nitrosomethylamino)-1-(3-pyridyl)-1-butanone + Oxygen + NADPH + H+ <=> 4-Hydroxy-4-(methylnitrosoamino)-1-(3-pyridinyl)-1-butanone + H2O + NADP+ (R09423, EC 1.14.14.1). Catalysed by cytochrome P450 family 1 subfamily A1: LOC308346441.
7,12-Dimethylbenz[a]anthracene => 7,12-Dimethylbenz[a]anthracene 5,6-oxide. 7,12-Dimethylbenz[a]anthracene + Oxygen + NADPH + H+ <=> 7,12-Dimethylbenz[a]anthracene 5,6-oxide + H2O + NADP+ (R09442, EC 1.14.14.1). Catalysed by cytochrome P450 family 1 subfamily A1: LOC308346441; cytochrome P450 family 1 subfamily B1: CYP1B1.
7,12-Dimethylbenz[a]anthracene 5,6-oxide => trans-5,6-Dihydro-5,6-dihydroxy-7,12-dimethylbenz[a]anthracene. 7,12-Dimethylbenz[a]anthracene 5,6-oxide + H2O <=> trans-5,6-Dihydro-5,6-dihydroxy-7,12-dimethylbenz[a]anthracene (R09443, EC 3.3.2.9). Catalysed by microsomal epoxide hydrolase: EPHX1.
